Malonyl-CoA biosynthesis in Clostridium chauvoei JF4335

Class: Lipid metabolism. Proteins placed by automatic annotation (unreviewed entries).

Sub-pathway: malonyl-CoA from acetyl-CoA
Step 1 of 1: biotin carboxylase (EC 6.3.4.14). Genes: CCH01_11320 (S6EQK6)
  N(6)-biotinyl-L-lysyl-[protein] + hydrogencarbonate + ATP = N(6)-carboxybiotinyl-L-lysyl-[protein] + ADP + phosphate + H(+) [RHEA:13501]
Step 1 of 1: acetyl-CoA carboxytransferase (EC 2.1.3.15). Genes: accA (CCH01_11340, A0A1U6J9F2), accD (CCH01_11330, A0A1U6J9P3)
  N(6)-carboxybiotinyl-L-lysyl-[protein] + acetyl-CoA = N(6)-biotinyl-L-lysyl-[protein] + malonyl-CoA [RHEA:54728]
